A KEGG organism pathway
Organism: Desulfocurvibacter africanus subsp. africanus (Prokaryotes > Bacteria > Thermodesulfobacteriota > Desulfocurvibacter)
The steps and any description are KEGG's general ones. This genome's genes are matched to them by orthology.
Only part of this genome's gene assignments is listed here.

Reactions
- L-Asparagine => L-Aspartate. L-Asparagine + H2O <=> L-Aspartate + Ammonia (R00485, EC 3.5.1.1). Catalysed by L-asparaginase: Desaf_3371.

Name of this pathway: Cyanoamino acid metabolism - Desulfocurvibacter africanus subsp. africanus
KEGG pathway daf00460
Class: Metabolism > Metabolism of other amino acids
